(S)-3-hydroxy-3-methylglutaryl-CoA degradation in Dicentrarchus labrax

Class: Metabolic intermediate metabolism. Proteins placed by automatic annotation (unreviewed entries).

Sub-pathway: acetoacetate from (S)-3-hydroxy-3-methylglutaryl-CoA
Step 1 of 1: hydroxymethylglutaryl-CoA lyase (EC 4.1.3.4). Genes: hmgcl (A0A8C4DDD2), hmgcll1 (A0A8C4IB11)
  (3S)-3-hydroxy-3-methylglutaryl-CoA = acetoacetate + acetyl-CoA [RHEA:24404]
